Organism: Solanum lycopersicum
Source: MapMan bin assignment (PLAZA 5.0)

Genes assigned to this bin (1):
- LOC101258029 (pentatricopeptide repeat-containing protein At2g35130)

MapMan bin: Photosynthesis > photophosphorylation > chlororespiration > NADH dehydrogenase-like (NDH) complex > assembly and maintenance > ndhA-specific mRNA splicing factor
Identifier: 1.1.8.1.6.1
Parent bin: Photosynthesis > photophosphorylation > chlororespiration > NADH dehydrogenase-like (NDH) complex > assembly and maintenance
